EMBL GEMs Imtechella halotolerans K1: Glycine and Serine Metabolism
Organism: Imtechella halotolerans K1
8 reactions and 9 genes.
The model file names no subsystems; reactions are grouped by the subsystem or pathway that their identifiers have in BiGG, VMH, KEGG or MetaCyc, so a group may be only a fragment of its pathway.

1. D-serine dehydrogenase (DSERDHr)
   NADP+ + D-Serine <-> 2-Aminomalonate semialdehyde + H+ + NADPH  (cytosol)
   Genes: WP_008236590.1

2. L-serine dehydrogenase (LSERDHr), EC 1.1.1.276
   NADP+ + L-Serine <-> 2-Aminomalonate semialdehyde + H+ + NADPH  (cytosol)
   Genes: WP_008236590.1

3. Glycine hydroxymethyltransferase, reversible (GHMT2r), EC 2.1.2.1
   L-Serine + 5,6,7,8-Tetrahydrofolate <-> Glycine + H2O + 5,10-Methylenetetrahydrofolate  (cytosol)
   Genes: WP_008240747.1

4. Glycine C-acetyltransferase (GLYAT), EC 2.3.1.37
   Acetyl-CoA + Glycine <-> L-2-Amino-3-oxobutanoate + CoA  (cytosol)
   Genes: WP_008236549.1 or WP_008240621.1 or WP_008241185.1

5. Glycerate kinase (GLYCK2), EC 2.7.1.31
   ATP + (R)-Glycerate -> D-Glycerate 2-phosphate + ADP + H+  (cytosol)

6. Phosphoglycerate dehydrogenase (PGCD), EC 1.1.1.95
   3-Phospho-D-glycerate + NAD+ -> 3-Phosphohydroxypyruvate + H+ + NADH  (cytosol)
   Genes: WP_008237375.1 or WP_008241060.1

7. Phosphoserine transaminase (PSERT), EC 2.6.1.52
   3-Phosphohydroxypyruvate + L-Glutamate -> 2-Oxoglutarate + O-Phospho-L-serine  (cytosol)
   Genes: WP_008241059.1

8. L-serine deaminase (SERD_L), EC 4.3.1.19
   L-Serine -> Ammonium + Pyruvate  (cytosol)
   Genes: WP_008239191.1

Genes: WP_008236590.1, WP_008240747.1, WP_008236549.1, WP_008240621.1, WP_008241185.1, WP_008237375.1, WP_008241060.1, WP_008241059.1, WP_008239191.1